Organism: Fervidibacillus albus MEBiC13591, genome GCF_026547225.1 (Bacilli); 3 of 11 orthologous groups of one pathway present.

- Gdh, Glucose 1-dehydrogenase (COG1063; EC 1.1.1.47): OE104_RS07985 (WP_275416364.1, 346 aa), OE104_RS11065 (WP_275416911.1, 332 aa), OE104_RS14470 (WP_275417486.1, 341 aa), OE104_RS14920 (WP_275417561.1, 352 aa)
  (1) D-glucose + NADP(+) = D-glucono-1,5-lactone + NADPH + H(+). (2) D-glucose + NAD(+) = D-glucono-1,5-lactone + NADH + H(+)
- Gad, Gluconate dehydratase (COG4948; EC 4.2.1.39): OE104_RS06135 (WP_275418699.1, 378 aa)
  D-gluconate = 2-dehydro-3-deoxy-D-gluconate + H2O
- GarK, Glycerate 2-kinase (COG1929; EC 2.7.1.165): OE104_RS09740 (WP_275416672.1, 377 aa)
  (R)-glycerate + ATP = (2R)-2-phosphoglycerate + ADP + H(+)
Not found in this genome: Gld (COG2303), Gnl (COG3386), GntK (COG3265), GntF (COG1070), CutA (COG1529), CutB (COG1319), CutC (COG2080), GckA (COG2379)

Pathway or system: Non-phosphorylated Entner-Doudoroff pathway.
